Malonyl-CoA biosynthesis in Phenylobacterium deserti

Class: Lipid metabolism. Proteins placed by automatic annotation (unreviewed entries).

Sub-pathway: malonyl-CoA from acetyl-CoA
Step 1 of 1: biotin carboxylase (EC 6.3.4.14). Genes: accC (DJ018_17240, A0A328A8G6)
  N(6)-biotinyl-L-lysyl-[protein] + hydrogencarbonate + ATP = N(6)-carboxybiotinyl-L-lysyl-[protein] + ADP + phosphate + H(+) [RHEA:13501]
Step 1 of 1: acetyl-CoA carboxytransferase (EC 2.1.3.15). Genes: accA (DJ018_16445, A0A328AAD6), accD (DJ018_03855, A0A328AQ24)
  N(6)-carboxybiotinyl-L-lysyl-[protein] + acetyl-CoA = N(6)-biotinyl-L-lysyl-[protein] + malonyl-CoA [RHEA:54728]
